Pathway: Pentose and glucuronate interconversions - Staphylococcus ureilyticus
KEGG pathway sury00040
Organism: Staphylococcus ureilyticus (Prokaryotes > Bacteria > Bacilli > Staphylococcus)
Genes are placed on KEGG's reference pathway by orthology. The organism may not use every step.
Class: Metabolism > Carbohydrate metabolism

[Reactions]
  beta-D-Glucuronoside => D-Glucuronate. H2O + beta-D-Glucuronoside <=> D-Glucuronate + Alcohol (R01478, EC 3.2.1.31). Catalysed by beta-glucuronidase: uidA (MUA21_10650).
  Xylitol <=> D-Xylulose. Xylitol + NAD+ <=> D-Xylulose + NADH + H+ (R01896, EC 1.1.1.14). Catalysed by L-iditol 2-dehydrogenase: MUA21_10855.
  D-Xylulose <=> D-Xylulose 5-phosphate. ATP + D-Xylulose <=> ADP + D-Xylulose 5-phosphate (R01639, EC 2.7.1.17). Catalysed by xylulokinase: xylB (MUA21_10860), xylB (MUA21_11975).
  D-Glucose 1-phosphate => UDP-glucose. UTP + D-Glucose 1-phosphate <=> Diphosphate + UDP-glucose (R00289, EC 2.7.7.9). Catalysed by UTP--glucose-1-phosphate uridylyltransferase: galU (MUA21_02160).
  D-Glucuronate <=> D-Fructuronate (R01482, EC 5.3.1.12). Catalysed by glucuronate isomerase: uxaC (MUA21_01355).
  D-Mannonate <=> 2-Dehydro-3-deoxy-D-gluconate. D-Mannonate <=> 2-Dehydro-3-deoxy-D-gluconate + H2O (R05606, EC 4.2.1.8). Catalysed by mannonate dehydratase: uxuA (MUA21_01360).
  D-Galacturonate <=> D-Tagaturonate (R01983, EC 5.3.1.12). Catalysed by glucuronate isomerase: uxaC.
  D-Ribulose 5-phosphate <=> D-Xylulose 5-phosphate (R01529, EC 5.1.3.1). Catalysed by ribulose-phosphate 3-epimerase: rpe (MUA21_04505).
